Pathway: Carbapenem biosynthesis - Heyndrickxia coagulans 2-6
KEGG pathway bck00332
Organism: Heyndrickxia coagulans 2-6 (Prokaryotes > Bacteria > Bacilli > Heyndrickxia)
The steps and any description are KEGG's general ones. This genome's genes are matched to them by orthology.
Class: Metabolism > Biosynthesis of other secondary metabolites

## Reactions
L-Glutamate => L-Glutamyl 5-phosphate. ATP + L-Glutamate <=> ADP + L-Glutamyl 5-phosphate (R00239, EC 2.7.2.11). Catalysed by glutamate 5-kinase: BCO26_1458.
L-Glutamyl 5-phosphate => L-Glutamate 5-semialdehyde. L-Glutamate 5-semialdehyde + Orthophosphate + NADP+ <=> L-Glutamyl 5-phosphate + NADPH + H+ (R03313, EC 1.2.1.41). Catalysed by glutamate-5-semialdehyde dehydrogenase: BCO26_1457.
